Benzoate degradation - Enterococcus devriesei
KEGG pathway ede00362
Organism: Enterococcus devriesei (Prokaryotes > Bacteria > Bacilli > Enterococcus)
Genes are placed on KEGG's reference pathway by orthology. The organism may not use every step.
Only part of this genome's gene assignments is listed here.
Class: Metabolism > Xenobiotics biodegradation and metabolism

[Reactions]
  Catechol => 2-Hydroxymuconate semialdehyde. Catechol + Oxygen <=> 2-Hydroxymuconate semialdehyde (R00816, EC 1.13.11.2). Catalysed by catechol 2,3-dioxygenase: AAEO79_09725.
  2-Hydroxymuconate <=> gamma-Oxalocrotonate (R03966, EC 5.3.2.6). Catalysed by 4-oxalocrotonate tautomerase: AAEO79_01855, AAEO79_08465.
  Glutaconyl-1-CoA => Crotonoyl-CoA. Glutaconyl-1-CoA <=> Crotonoyl-CoA + CO2 (R03028, EC 1.3.8.6, 7.2.4.5). Catalysed by carboxybiotin decarboxylase: AAEO79_00500.
  3-Sulfocatechol => 2-Hydroxymuconate. 3-Sulfocatechol + Oxygen + H2O <=> 2-Hydroxymuconate + Sulfite (R07795, EC 1.13.11.2). Catalysed by catechol 2,3-dioxygenase: AAEO79_09725.
